Glyoxylate and dicarboxylate metabolism - Svornostia abyssi
KEGG pathway pbaj00630
Organism: Svornostia abyssi (Prokaryotes > Bacteria > Actinomycetota > Svornostia)
Genes are placed on KEGG's reference pathway by orthology. The organism may not use every step.
Class: Metabolism > Carbohydrate metabolism

Glyoxylate cycle (module M00012, partly present):
1) Acetyl-CoA + Oxaloacetate <=> Citrate. Citrate + CoA <=> Acetyl-CoA + H2O + Oxaloacetate (R00351, EC 2.3.3.1). Catalysed by citrate synthase: LRS13_02105, LRS13_07290.
2) Citrate <=> cis-Aconitate. Citrate <=> cis-Aconitate + H2O (R01325, EC 4.2.1.3). Catalysed by aconitate hydratase A / 2-methylisocitrate dehydratase: LRS13_06860.
3) cis-Aconitate <=> Isocitrate. Isocitrate <=> cis-Aconitate + H2O (R01900, EC 4.2.1.3). Catalysed by aconitate hydratase A / 2-methylisocitrate dehydratase: LRS13_06860.
4) Isocitrate => Glyoxylate. Reaction R00479. No gene is listed for this step.
5) Acetyl-CoA + Glyoxylate => (S)-Malate. L-Malyl-CoA <=> Acetyl-CoA + Glyoxylate (R00473, EC 4.1.3.24). Catalysed by malyl-CoA/(S)-citramalyl-CoA lyase: LRS13_14185. Then: L-Malyl-CoA + H2O <=> (S)-Malate + CoA (R10612). No gene is listed for this reaction.
6) (S)-Malate <=> Oxaloacetate. (S)-Malate + NAD+ <=> Oxaloacetate + NADH + H+ (R00342, EC 1.1.1.37). Catalysed by malate dehydrogenase: LRS13_09800.

Further reactions:
* Acetyl-CoA => Acetoacetyl-CoA. 2 Acetyl-CoA <=> CoA + Acetoacetyl-CoA (R00238, EC 2.3.1.9). Catalysed by acetyl-CoA C-acetyltransferase: LRS13_00385, LRS13_00480, LRS13_03305, LRS13_11250, LRS13_11750, LRS13_17920, LRS13_24490.
* Crotonoyl-CoA => (2S)-Ethylmalonyl-CoA. (2S)-Ethylmalonyl-CoA + NADP+ <=> Crotonoyl-CoA + CO2 + NADPH + H+ (R09291, EC 1.3.1.85). Catalysed by crotonyl-CoA carboxylase/reductase: ccrA (LRS13_14280).
* (2S)-Ethylmalonyl-CoA <=> (2R)-Ethylmalonyl-CoA (R09979, EC 5.1.99.1). Catalysed by methylmalonyl-CoA/ethylmalonyl-CoA epimerase: mce (LRS13_02795).
* (2R)-Ethylmalonyl-CoA <=> (2S)-Methylsuccinyl-CoA (R09292, EC 5.4.99.63). Catalysed by ethylmalonyl-CoA mutase: LRS13_14255.
* L-erythro-3-Methylmalyl-CoA => Propanoyl-CoA + Glyoxylate. Propanoyl-CoA + Glyoxylate <=> L-erythro-3-Methylmalyl-CoA (R00934, EC 4.1.3.24). Catalysed by malyl-CoA/(S)-citramalyl-CoA lyase: LRS13_14185.
* Propanoyl-CoA => (S)-Methylmalonyl-CoA. ATP + Propanoyl-CoA + HCO3- <=> ADP + Orthophosphate + (S)-Methylmalonyl-CoA (R01859, EC 6.4.1.3). Catalysed by propionyl-CoA carboxylase alpha subunit: LRS13_01585; acetyl-CoA/propionyl-CoA/long-chain acyl-CoA carboxylase, biotin carboxylase, biotin carboxyl carrier protein: LRS13_01230.
* (S)-Methylmalonyl-CoA => (R)-Methylmalonyl-CoA. (R)-Methylmalonyl-CoA <=> (S)-Methylmalonyl-CoA (R02765, EC 5.1.99.1). Catalysed by methylmalonyl-CoA/ethylmalonyl-CoA epimerase: mce.
* (R)-Methylmalonyl-CoA <=> Succinyl-CoA (R00833, EC 5.4.99.2). Catalysed by methylmalonyl-CoA mutase, N-terminal domain: LRS13_00110, LRS13_01110.
* 2-Phosphoglycolate => Glycolate. 2-Phosphoglycolate + H2O <=> Glycolate + Orthophosphate (R01334, EC 3.1.3.18). Catalysed by phosphoglycolate phosphatase: LRS13_00840.
* Glycolate + Oxygen <=> Glyoxylate + Hydrogen peroxide (R00475, EC 1.1.3.15). Catalysed by glycolate dehydrogenase FAD-linked subunit: LRS13_01980.
* Glyoxylate + L-Glutamate => 2-Oxoglutarate + Glycine. Glycine + 2-Oxoglutarate <=> Glyoxylate + L-Glutamate (R00372, EC 2.6.1.44, 2.6.1.-). Catalysed by alanine-glyoxylate transaminase / serine-glyoxylate transaminase / serine-pyruvate transaminase: LRS13_07200; 2-aminoadipate transaminase: LRS13_01335, LRS13_03820, LRS13_12830.
* Glyoxylate => Glycine. L-Alanine + Glyoxylate <=> Pyruvate + Glycine (R00369, EC 2.6.1.44, 2.6.1.-). Catalysed by alanine-glyoxylate transaminase / serine-glyoxylate transaminase / serine-pyruvate transaminase: LRS13_07200; 2-aminoadipate transaminase: LRS13_01335, LRS13_03820, LRS13_12830.
* Glycine => L-Serine. 5,10-Methylenetetrahydrofolate + Glycine + H2O <=> Tetrahydrofolate + L-Serine (R00945, EC 2.1.2.1). Catalysed by glycine hydroxymethyltransferase: LRS13_11865.
* L-Serine + Glyoxylate <=> Hydroxypyruvate + Glycine (R00588, EC 2.6.1.45). Catalysed by alanine-glyoxylate transaminase / serine-glyoxylate transaminase / serine-pyruvate transaminase: LRS13_07200.
* Hydroxypyruvate => D-Glycerate. D-Glycerate + NAD+ <=> Hydroxypyruvate + NADH + H+ (R01388, EC 1.1.1.26). Catalysed by glyoxylate reductase: LRS13_10335.
* Glycine => Ammonia. Glycine + Tetrahydrofolate + NAD+ <=> 5,10-Methylenetetrahydrofolate + Ammonia + CO2 + NADH + H+ (R01221, EC 1.4.1.27). Catalysed by glycine cleavage system P protein (glycine dehydrogenase) subunit 1: gcvPA (LRS13_15150); glycine cleavage system P protein (glycine dehydrogenase) subunit 2: gcvPB (LRS13_15155); dihydrolipoyl dehydrogenase: lpdA (LRS13_05150); glycine cleavage system T protein (aminomethyltransferase): gcvT (LRS13_15140); glycine cleavage system H protein: gcvH (LRS13_15145).
* Glycolate => Glyoxylate. Glycolate + Acceptor <=> Glyoxylate + Reduced acceptor (R00476, EC 1.1.99.14). Catalysed by glycolate dehydrogenase FAD-linked subunit: LRS13_01980.
* Glycolate <=> Glyoxylate. Glycolate + NAD+ <=> Glyoxylate + NADH + H+ (R00717, EC 1.1.1.26). Catalysed by glyoxylate reductase: LRS13_10335.
* L-Glutamate => L-Glutamine. ATP + L-Glutamate + Ammonia <=> ADP + Orthophosphate + L-Glutamine (R00253, EC 6.3.1.2). Catalysed by glutamine synthetase: glnT (LRS13_10770), LRS13_13970, LRS13_21230, LRS13_22920.
* L-Glutamine + 2-Oxoglutarate => L-Glutamate. 2 L-Glutamate + 2 Oxidized ferredoxin <=> L-Glutamine + 2-Oxoglutarate + 2 Reduced ferredoxin + 2 H+ (R00021, EC 1.4.7.1). Catalysed by glutamate synthase (ferredoxin): gltB (LRS13_21665).
* D-Glycerate <=> 2-Hydroxy-3-oxopropanoate. D-Glycerate + NAD+ <=> 2-Hydroxy-3-oxopropanoate + NADH + H+ (R01745, EC 1.1.1.60). Catalysed by 2-hydroxy-3-oxopropionate reductase: LRS13_21340.
* D-Glycerate <=> 2-Hydroxy-3-oxopropanoate. D-Glycerate + NADP+ <=> 2-Hydroxy-3-oxopropanoate + NADPH + H+ (R01747, EC 1.1.1.60). Catalysed by 2-hydroxy-3-oxopropionate reductase: LRS13_21340.
* D-Glycerate => 2-Phospho-D-glycerate. D-Glycerate + ATP <=> 2-Phospho-D-glycerate + ADP (R08572, EC 2.7.1.165). Catalysed by glycerate 2-kinase: LRS13_01395.
* Acetate => Acetyl-CoA. ATP + Acetate + CoA <=> AMP + Diphosphate + Acetyl-CoA (R00235, EC 6.2.1.1). Catalysed by acetyl-CoA synthetase: LRS13_07970, LRS13_14015, LRS13_18675.
* N-Formylderivatives => Formate. 10-Formyltetrahydrofolate + H2O <=> Formate + Tetrahydrofolate (R00944, EC 3.5.1.10). Catalysed by formyltetrahydrofolate deformylase: purU (LRS13_10890).

Modules complete in this genome:
* Glycine cleavage system (M00621)
